# Bacterial invasion of epithelial cells - Salmonella enterica subsp. enterica serovar Enteritidis EC20090193
KEGG pathway seno05100
Organism: Salmonella enterica subsp. enterica serovar Enteritidis EC20090193 (Prokaryotes > Bacteria > Enterobacteria > Salmonella)
The steps and any description are KEGG's general ones. This genome's genes are matched to them by orthology.
Class: Human Diseases > Infectious disease: bacterial

Genes
  AU37_12665: intimin-like protein SinH [K13735]
  AU37_13845: cell invasion protein SipD [K13287]
  AU37_13850: pathogenicity island 1 effector protein SipC [K13286]
  AU37_13855: pathogenicity island 1 effector protein SipB [K13285]
  AU37_14150: pathogenicity island 1 effector protein SopD [K13739]
  AU37_13840: pathogenicity island 1 effector protein SipA [K13284]
  AU37_13820: pathogenicity island 1 effector protein StpP [K13740]
  AU37_05940: type III secretion protein SopE2 [K13741]
  AU37_06075: type III secretion protein SopE2 [K13741]
  sopB (AU37_04920): inositol phosphatase [K13085; EC 3.1.3.78]
